Galactose metabolism in Streptomyces fulvorobeus

Class: Carbohydrate metabolism. Proteins placed by automatic annotation (unreviewed entries).

Member: galactokinase (EC 2.7.1.6). Genes: galK (Sfulv_24330, A0A7J0C528)
  alpha-D-galactose + ATP = alpha-D-galactose 1-phosphate + ADP + H(+) [RHEA:13553]
Member: UDP-glucose--hexose-1-phosphate uridylyltransferase (EC 2.7.7.12). Genes: Sfulv_24350 (A0A7J0C6N6)
  alpha-D-galactose 1-phosphate + UDP-alpha-D-glucose = alpha-D-glucose 1-phosphate + UDP-alpha-D-galactose [RHEA:13989]
Member: UDP-glucose 4-epimerase (EC 5.1.3.2). Genes: Sfulv_24340 (A0A7J0C6S4), Sfulv_53320 (A0A7J0CDC7)
  UDP-alpha-D-glucose = UDP-alpha-D-galactose [RHEA:22168]
